Aromatic Compounds Degradation, Toluene Pathway in Marinobacter salinus Hb8
Subsystem of EMBL GEMs Marinobacter salinus Hb8, a genome-scale metabolic model of Marinobacter salinus Hb8. It holds 17 reactions and 9 genes.
The model file names no subsystems; reactions are grouped by the subsystem or pathway that their identifiers have in BiGG, VMH, KEGG or MetaCyc, so a group may be only a fragment of its pathway.

1. Catechol 2 3 dioxygenase (CAT23DOX), EC 1.13.11.2
   O2 + Catechol => 2-Hydroxymuconate semialdehyde  (cytosol)
   Genes: WP_070971252.1

2. 2 Hydroxymuconate semialdehyde (HMSD), EC 1.2.1.85
   H2O + NAD+ + 2-Hydroxymuconate semialdehyde => 3 H+ + NADH + 2-Hydroxymuconate  (cytosol)
   Genes: WP_070971245.1

3. 4 oxalocrotonate tautomerase (4OT), EC 5.3.2.6
   2-Hydroxymuconate <=> 4-oxalocrotonate  (cytosol)
   Genes: WP_070971230.1

4. 4 oxalocrotonate decarboxylase (4OD)
   H+ + 4-oxalocrotonate => CO2 + 2-Oxopent-4-enoate  (cytosol)
   Genes: WP_070973429.1

5. 2 hydroxymuconic semi aldehyde (HMSH), EC 3.7.1.9
   H2O + 2-Hydroxymuconate semialdehyde => Formate + 2 H+ + 2-Oxopent-4-enoate  (cytosol)
   Genes: WP_070971242.1

6. Toluene monooxygenase  pWW0 (PXMO), EC 1.14.13.-
   H+ + NADH + O2 + P-methyltoluene => H2O + NAD+ + 4-methylbenzyl alcohol  (cytosol)
   Genes: WP_070964466.1 and WP_070971258.1

7. Benzyl alcohol dehydrogenase (4MBZALDH), EC 1.1.1.90
   NAD+ + 4-methylbenzyl alcohol => H+ + NADH + P-methylbenzaldehyde  (cytosol)

8. Benzaldehyde dehydrogenase (4MBZDH), EC 1.2.1.28, 1.2.1.3, 1.2.1.7
   H2O + NAD+ + P-methylbenzaldehyde => 2 H+ + NADH + P-toluate  (cytosol)

9. Benzoate 1 2 dioxygenase (PTOLDOX), EC 1.14.12.-
   H+ + NADH + O2 + P-toluate => NAD+ + Cis-1,2-Dihydroxy-4-methylcyclohexa-3,5-diene-1-carboxylate  (cytosol)

10. 1 2 dihydrodihydroxybenzoate dehydrogenase (DH4MCHCDH), EC 1.3.1.67
   NAD+ + Cis-1,2-Dihydroxy-4-methylcyclohexa-3,5-diene-1-carboxylate => CO2 + NADH + 4-Methylcatechol  (cytosol)

11. Catechol 2 3 dioxygenase (4MCAT23DOX), EC 1.13.11.2
   O2 + 4-Methylcatechol => H+ + 2-Hydroxy-5-methyl-cis,cis-muconic semialdehyde  (cytosol)
   Genes: WP_070971252.1

12. 2 Hydroxymuconate semialdehyde (HMSD2), EC 1.2.1.85
   H2O + NAD+ + 2-Hydroxy-5-methyl-cis,cis-muconic semialdehyde => 2 H+ + NADH + 2-Hydroxy-5-methyl-cis,cis-muconate  (cytosol)
   Genes: WP_070971245.1

13. 4 oxalocrotonate tautomerase  pXylene (4OT2), EC 5.3.2.6
   2-Hydroxy-5-methyl-cis,cis-muconate <=> 2-oxo-5-methyl-cis-muconate  (cytosol)
   Genes: WP_070971230.1

14. 4 oxalocrotonate decarboxylase p xylene (4OD2), EC 4.1.1.77
   H+ + 2-oxo-5-methyl-cis-muconate => CO2 + 2-Hydroxy-cis-hex-2,4-dienoate  (cytosol)
   Genes: WP_070973429.1

15. 2 oxopent 4 enoate hydratase p xylene (OP4ENH2), EC 4.2.1.132
   H2O + 2-Hydroxy-cis-hex-2,4-dienoate => 4-Hydroxy-2-oxohexanoic acid  (cytosol)
   Genes: WP_070971241.1

16. 4-hydroxy-2-oxopentanoate aldolase(p-xylene) (HOPNTAL2), EC 4.1.3.43
   4-Hydroxy-2-oxohexanoic acid => Propanal + Pyruvate  (cytosol)
   Genes: WP_070971235.1

17. 2 hydroxymuconic semi aldehyde  p xylene (HMSH2), EC 3.7.1.9
   H2O + 2-Hydroxy-5-methyl-cis,cis-muconic semialdehyde => Formate + H+ + 2-Hydroxy-cis-hex-2,4-dienoate  (cytosol)
   Genes: WP_070971242.1